Ethanolamine degradation in Propionibacterium ruminifibrarum

Class: Amine and polyamine degradation. Proteins placed by automatic annotation (unreviewed entries).

Member: ethanolamine ammonia-lyase (EC 4.3.1.7). Genes: eutC (PROPJV5_0439, A0A375I074), eutB (PROPJV5_0440, A0A375I1Z5)
  ethanolamine = acetaldehyde + NH4(+) [RHEA:15313]
